Heme biosynthesis in Terrihabitans soli IZ6

Genome GCF_014191545.1 (Alphaproteobacteria); 11 of 14 orthologous groups present.

- GlnS, Glutamyl-tRNA synthetase (COG0008; EC 6.1.1.17): IZ6_RS00530 (WP_222876090.1, 283 aa), IZ6_RS07620 (WP_222877389.1, 474 aa)
  tRNA(Glu) + L-glutamate + ATP = L-glutamyl-tRNA(Glu) + AMP + diphosphate
- HemB, Delta-aminolevulinic acid dehydratase (porphobilinogen synthase) (COG0113; EC 4.2.1.24): IZ6_RS06740 (WP_222877230.1, 353 aa)
  2 5-aminolevulinate = porphobilinogen + 2 H2O + H(+)
- HemC, Porphobilinogen deaminase (COG0181; EC 2.5.1.61): IZ6_RS01240 (WP_222876219.1, 311 aa)
  4 porphobilinogen + H2O = hydroxymethylbilane + 4 NH4(+)
- HemD, Uroporphyrinogen-III synthase (COG1587; EC 4.2.1.75): IZ6_RS01245 (WP_222876220.1, 231 aa)
  hydroxymethylbilane = uroporphyrinogen III + H2O
- HemE, Uroporphyrinogen-III decarboxylase (COG0407; EC 4.1.1.37): IZ6_RS00250 (WP_222877484.1, 345 aa)
  uroporphyrinogen III + 4 H(+) = coproporphyrinogen III + 4 CO2
- HemF, Coproporphyrinogen III oxidase, oxygen-dependent (COG0408; EC 1.3.3.3): IZ6_RS04175 (WP_222876753.1, 298 aa)
  coproporphyrinogen III + O2 + 2 H(+) = protoporphyrinogen IX + 2 CO2 + 2 H2O
- HemN, Coproporphyrinogen III oxidase, SAM-dependent (COG0635; EC 1.3.98.3): IZ6_RS14480 (WP_222875744.1, 383 aa)
  coproporphyrinogen III + 2 S-adenosyl-L-methionine = protoporphyrinogen IX + 2 5'-deoxyadenosine + 2 L-methionine + 2 CO2
- HemY, Protoporphyrinogen IX oxidase (COG1232; EC 1.3.3.4): IZ6_RS15595 (WP_222875943.1, 494 aa)
  protoporphyrinogen IX + 3 O2 = protoporphyrin IX + 3 H2O2
- HemJ, Protoporphyrinogen oxidase HemJ (COG1981; EC 1.3.99.-): IZ6_RS00245 (WP_222876041.1, 141 aa)
- HemH, Protoheme ferro-lyase (ferrochelatase) (COG0276; EC 4.99.1.1): IZ6_RS02595 (WP_222876463.1, 350 aa)
- CysG2, Siroheme synthase (precorrin-2 oxidase/ferrochelatase domain) (COG1648; EC 1.3.1.76): IZ6_RS13015 (WP_222875474.1, 481 aa)
  precorrin-2 + NAD(+) = sirohydrochlorin + NADH + 2 H(+)
Not found in this genome: HemA (COG0373), HemL (COG0001), FldA (COG0716)
